Glycogen metabolism in Bucorvus abyssinicus

Class: Glycan biosynthesis. Proteins placed by automatic annotation (unreviewed entries).

Other members. Genes: Phka1 (BUCABY_R04150, A0A7K4YTL8), Phka2 (BUCABY_R08376, A0A7K4YTV3), Phkb (BUCABY_R08092, A0A7K4YY65)
